Methane metabolism in Actinobacteria bacterium IMCC26256
Subsystem of KBase model GCF_001023575.1, a genome-scale metabolic model of Actinobacteria bacterium IMCC26256. It holds 3 reactions and 2 genes.
The model file names no subsystems; reactions are grouped by the subsystem or pathway that their identifiers have in BiGG, VMH, KEGG or MetaCyc, so a group may be only a fragment of its pathway.

- ATP + D-fructose-6-phosphate <=> ADP + H+ + D-fructose-1,6-bisphosphate in the cytosol. ATP:D-fructose-6-phosphate 1-phosphotransferase (EC 2.7.1.11), encoded by IMCC26256_RS04610.
- H2O + D-fructose-1,6-bisphosphate => Phosphate + D-fructose-6-phosphate in the cytosol. D-Fructose-1,6-bisphosphate 1-phosphohydrolase (EC 3.1.3.11), encoded by IMCC26256_RS08280.
- D-fructose-1,6-bisphosphate => Glycerone-phosphate + Glyceraldehyde3-phosphate in the cytosol. D-fructose-1,6-bisphosphate D-glyceraldehyde-3-phosphate-lyase (glycerone-phosphate-forming) (EC 4.1.2.13), no gene assigned.